Riboflavin/FAD biosynthesis in Isorropodon fossajaponicum endosymbiont JTNG4

Genome GCF_016592615.1 (Gammaproteobacteria); 7 of 12 orthologous groups present.

- ribA, GTP cyclohydrolase II (COG0807; EC 3.5.4.25): CVFO_RS06945 (WP_201339316.1, 357 aa)
  GTP + 4 H2O = 2,5-diamino-6-hydroxy-4-(5-phosphoribosylamino)-pyrimidine + formate + 2 phosphate + 3 H(+)
- RibD1, Diaminohydroxyphosphoribosylaminopyrimidine deaminase (COG0117; EC 3.5.4.26): CVFO_RS00795 (WP_201339708.1, 349 aa)
  2,5-diamino-6-hydroxy-4-(5-phosphoribosylamino)-pyrimidine + H2O + H(+) = 5-amino-6-(5-phospho-D-ribosylamino)uracil + NH4(+)
- RibD2, 5-amino-6-(5-phosphoribosylamino)uracil reductase (COG1985; EC 1.1.1.193): CVFO_RS00795 (WP_201339708.1, 349 aa)
  5-amino-6-(5-phospho-D-ribitylamino)uracil + NADP(+) = 5-amino-6-(5-phospho-D-ribosylamino)uracil + NADPH + H(+)
- RibB, 3,4-dihydroxy-2-butanone 4-phosphate synthase (COG0108; EC 4.1.99.12): CVFO_RS06945 (WP_201339316.1, 357 aa)
  D-ribulose 5-phosphate = (2S)-2-hydroxy-3-oxobutyl phosphate + formate + H(+)
- RibE, 6,7-dimethyl-8-ribityllumazine synthase (COG0054; EC 2.5.1.78): CVFO_RS06950 (WP_201339317.1, 167 aa)
  (2S)-2-hydroxy-3-oxobutyl phosphate + 5-amino-6-(D-ribitylamino)uracil = 6,7-dimethyl-8-(1-D-ribityl)lumazine + phosphate + 2 H2O + H(+)
- RibC, Riboflavin synthase (COG0307; EC 2.5.1.9): CVFO_RS06940 (WP_201339315.1, 192 aa)
  2 6,7-dimethyl-8-(1-D-ribityl)lumazine + H(+) = 5-amino-6-(D-ribitylamino)uracil + riboflavin
- RibF1, FAD synthase (COG0196; EC 2.7.7.2): CVFO_RS01600 (WP_201339846.1, 300 aa)
  FMN + ATP + H(+) = FAD + diphosphate
Not found in this genome: gch3 (COG2429), ArfB (COG1402), RibCA (COG1731), RifK (COG1339), RibL (COG0615)
